trigonitis
Mus musculus, Rat Genome Database disease ontology annotations

Identifier: DOID:13507
Parent terms: is a cystitis
Evidence codes: ISO sequence orthology

Genes annotated directly (1):
- Raf1 (Raf1 proto-oncogene, serine/threonine kinase): ISO from ClinVar PMID:25741868
